3-deoxy-D-manno-octulosonate biosynthesis in Terasakiispira papahanaumokuakeensis

Class: Carbohydrate biosynthesis. Proteins placed by automatic annotation (unreviewed entries).

Sub-pathway: 3-deoxy-D-manno-octulosonate from D-ribulose 5-phosphate
Step 2 of 3: 3-deoxy-8-phosphooctulonate synthase (EC 2.5.1.55). Genes: kdsA (BFW38_12660, A0A1E2VC63)
  D-arabinose 5-phosphate + phosphoenolpyruvate + H2O = 3-deoxy-alpha-D-manno-2-octulosonate-8-phosphate + phosphate [RHEA:14053]
